Heterobilharzia americana
=========================

Carbohydrate-active enzymes of this genome, by CAZy family (locus or protein name [GenBank protein]).
Taxonomy ID: 39320
Lineage: cellular organisms; Eukaryota; Opisthokonta; Metazoa; Eumetazoa; Bilateria; Protostomia; Spiralia; Lophotrochozoa; Platyhelminthes; Rhabditophora; Neodermata; Trematoda; Digenea; Strigeidida; Schistosomatoidea; Schistosomatidae; Heterobilharzia
Glycoside Hydrolases (GH) in 70 proteins; GlycosylTransferases (GT) in 214 proteins; Carbohydrate Esterases (CE) in 1 proteins; Auxiliary Activitys (AA) in 3 proteins; Carbohydrate-Binding Modules (CBM) in 15 proteins

GH2 (2): HAMR2_LOCUS5859 [CAH8580163.1]; HAMR1_LOCUS6453 [CAH8552911.1]
GH3 (3): HAMR1_LOCUS10650 [CAH8632389.1]; HAMR1_LOCUS10653 (fragment) [CAH8632435.1]; HAMR2_LOCUS9576 [CAH8657352.1]
GH5 (4): HAMR1_LOCUS3278 [CAH8494716.1]; HAMR2_LOCUS8492 [CAH8638940.1]; HAMR2_LOCUS8457 (fragment) [CAH8638321.1]; HAMR2_LOCUS8456 (fragment) [CAH8638307.1]
GH13 (10): HAMR1_LOCUS4165 (fragment) [CAH8506277.1]; HAMR1_LOCUS4048 (fragment) [CAH8503990.1]; HAMR1_LOCUS9119 (fragment) [CAH8605785.1]; HAMR1_LOCUS2963 (fragment) [CAH8492665.1]; HAMR1_LOCUS3972 (fragment) [CAH8502610.1]; HAMR2_LOCUS3708 [CAH8526441.1]; HAMR2_LOCUS3818 (fragment) [CAH8528908.1]; HAMR2_LOCUS2711 [CAH8500132.1]; HAMR2_LOCUS2713 (fragment) [CAH8500269.1]; HAMR2_LOCUS3633 (fragment) [CAH8524657.1]
GH13+GH133 (1): HAMR1_LOCUS9120 (fragment) [CAH8605798.1]
GH20 (4): HAMR1_LOCUS9472 [CAH8611924.1]; HAMR1_LOCUS7192 [CAH8566926.1]; HAMR2_LOCUS8605 [CAH8641219.1]; HAMR2_LOCUS6521 [CAH8596060.1]
GH27 (3): HAMR1_LOCUS7873 [CAH8581825.1]; HAMR2_LOCUS7155 (fragment) [CAH8610660.1]; HAMR2_LOCUS7154 (fragment) [CAH8610645.1]
GH29 (2): HAMR2_LOCUS4271 [CAH8540795.1]; HAMR1_LOCUS4672 [CAH8517959.1]
GH31 (5): HAMR1_LOCUS2112 (fragment) [CAH8470533.1]; HAMR1_LOCUS2111 (fragment) [CAH8470518.1]; HAMR2_LOCUS1898 [CAH8478074.1]; HAMR1_LOCUS4851 [CAH8521375.1]; HAMR2_LOCUS4423 [CAH8544283.1]
GH35 (4): HAMR1_LOCUS10389 [CAH8627807.1]; HAMR2_LOCUS9358 [CAH8654038.1]; HAMR2_LOCUS5323 [CAH8567613.1]; HAMR1_LOCUS5860 (fragment) [CAH8541902.1]
GH38 (7): HAMR1_LOCUS11606 [CAH8649384.1]; HAMR1_LOCUS10735 (fragment) [CAH8634233.1]; HAMR1_LOCUS10736 (fragment) [CAH8634247.1]; HAMR1_LOCUS7390 [CAH8572218.1]; HAMR2_LOCUS9643 [CAH8658369.1]; HAMR2_LOCUS10356 (fragment) [CAH8667603.1]; HAMR2_LOCUS6694 (fragment) [CAH8600926.1]
GH47 (9): HAMR1_LOCUS10494 [CAH8629701.1]; HAMR1_LOCUS4198 (fragment) [CAH8506930.1]; HAMR1_LOCUS6204 [CAH8548116.1]; HAMR2_LOCUS9448 (fragment) [CAH8655376.1]; HAMR2_LOCUS5009 [CAH8559386.1]; HAMR2_LOCUS5624 [CAH8573929.1]; HAMR1_LOCUS5500 (fragment) [CAH8533804.1]; HAMR2_LOCUS9450 (fragment) [CAH8655403.1]; HAMR2_LOCUS3789 [CAH8528253.1]
GH63 (2): HAMR1_LOCUS6513 [CAH8553893.1]; HAMR2_LOCUS5914 [CAH8581408.1]
GH84 (2): HAMR1_LOCUS1249 (fragment) [CAH8453518.1]; HAMR2_LOCUS1153 (fragment) [CAH8458081.1]
GH85 (2): HAMR1_LOCUS11669 [CAH8650566.1]; HAMR2_LOCUS10403 (fragment) [CAH8668202.1]
GH99 (2): HAMR1_LOCUS8453 [CAH8592305.1]; HAMR2_LOCUS7684 [CAH8621261.1]
GH116 (2): HAMR1_LOCUS6796 [CAH8559416.1]; HAMR2_LOCUS6170 [CAH8588056.1]
GH133 (1): HAMR2_LOCUS8305 (fragment) [CAH8635836.1]
GHnc (2): HAMR1_LOCUS3870 [CAH8500844.1]; HAMR2_LOCUS3539 [CAH8522629.1]
GT1 (3): HAMR1_LOCUS3888 (fragment) [CAH8501175.1]; HAMR2_LOCUS3149 [CAH8511190.1]; HAMR2_LOCUS3558 (fragment) [CAH8523027.1]
GT2 (5): HAMR1_LOCUS4249 [CAH8507772.1]; HAMR1_LOCUS6858 (fragment) [CAH8560615.1]; HAMR1_LOCUS6857 (fragment) [CAH8560600.1]; HAMR2_LOCUS3890 [CAH8530210.1]; HAMR2_LOCUS6217 [CAH8589220.1]
GT3 (2): HAMR1_LOCUS5702 [CAH8537308.1]; HAMR2_LOCUS5188 [CAH8563224.1]
GT4 (8): HAMR1_LOCUS3680 [CAH8498151.1]; HAMR2_LOCUS376 [CAH8437809.1]; HAMR1_LOCUS415 [CAH8436532.1]; HAMR2_LOCUS4542 [CAH8547736.1]; HAMR1_LOCUS5498 [CAH8533780.1]; HAMR2_LOCUS3358 [CAH8518057.1]; HAMR1_LOCUS4982 (fragment) [CAH8524332.1]; HAMR2_LOCUS5007 [CAH8559361.1]
GT7 (20): HAMR1_LOCUS11175 (fragment) [CAH8642160.1]; HAMR1_LOCUS961 [CAH8448003.1]; HAMR2_LOCUS883 [CAH8451132.1]; HAMR1_LOCUS11177 [CAH8642192.1]; HAMR1_LOCUS9954 [CAH8620178.1]; HAMR1_LOCUS10292 [CAH8626239.1]; HAMR2_LOCUS6180 [CAH8588222.1]; HAMR1_LOCUS6507 [CAH8553819.1]; HAMR1_LOCUS6449 [CAH8552850.1]; HAMR2_LOCUS9279 (fragment) [CAH8652712.1]; HAMR2_LOCUS10005 [CAH8662966.1]; HAMR2_LOCUS5855 [CAH8580089.1]; HAMR2_LOCUS5752 [CAH8577002.1]; HAMR1_LOCUS6345 [CAH8550887.1]; HAMR1_LOCUS6807 [CAH8559588.1]; HAMR2_LOCUS6178 [CAH8588186.1]; HAMR2_LOCUS10006 (fragment) [CAH8662977.1]; HAMR2_LOCUS6179 [CAH8588207.1]; HAMR1_LOCUS6808 [CAH8559600.1]; HAMR2_LOCUS5909 [CAH8581203.1]
GT8 (12): HAMR1_LOCUS9290 [CAH8608642.1]; HAMR1_LOCUS9289 [CAH8608618.1]; HAMR1_LOCUS9293 [CAH8608720.1]; HAMR2_LOCUS1256 [CAH8460739.1]; HAMR1_LOCUS2986 [CAH8492827.1]; HAMR1_LOCUS1378 [CAH8456456.1]; HAMR2_LOCUS2731 (fragment) [CAH8500618.1]; HAMR1_LOCUS7565 [CAH8575117.1]; HAMR2_LOCUS8435 [CAH8638004.1]; HAMR2_LOCUS6851 [CAH8604123.1]; HAMR2_LOCUS8434 (fragment) [CAH8637989.1]; HAMR2_LOCUS8437 [CAH8638033.1]
GT8+GT49 (2): HAMR1_LOCUS3887 (fragment) [CAH8501160.1]; HAMR2_LOCUS3556 (fragment) [CAH8522967.1]
GT10 (17): HAMR1_LOCUS896 [CAH8446769.1]; HAMR1_LOCUS11024 [CAH8639293.1]; HAMR1_LOCUS11622 (fragment) [CAH8649741.1]; HAMR2_LOCUS822 [CAH8449872.1]; HAMR1_LOCUS10259 [CAH8625705.1]; HAMR1_LOCUS11173 (fragment) [CAH8642084.1]; HAMR1_LOCUS11623 [CAH8649756.1]; HAMR1_LOCUS11261 (fragment) [CAH8643624.1]; HAMR1_LOCUS11621 (fragment) [CAH8649738.1]; HAMR1_LOCUS9668 [CAH8615371.1]; HAMR2_LOCUS9259 (fragment) [CAH8652431.1]; HAMR2_LOCUS5536 [CAH8572011.1]; HAMR1_LOCUS6095 [CAH8546392.1]; HAMR2_LOCUS10369 (fragment) [CAH8667738.1]; HAMR2_LOCUS10368 (fragment) [CAH8667718.1]; HAMR2_LOCUS8775 (fragment) [CAH8644131.1]; HAMR2_LOCUS10367 (fragment) [CAH8667708.1]
GT13 (2): HAMR2_LOCUS4642 [CAH8550671.1]; HAMR1_LOCUS5107 [CAH8526750.1]
GT14 (14): HAMR2_LOCUS1119 [CAH8456891.1]; HAMR1_LOCUS1214 [CAH8452739.1]; HAMR1_LOCUS1213 [CAH8452720.1]; HAMR1_LOCUS11030 [CAH8639387.1]; HAMR1_LOCUS9907 [CAH8619350.1]; HAMR1_LOCUS1535 (fragment) [CAH8459463.1]; HAMR1_LOCUS1215 [CAH8452756.1]; HAMR2_LOCUS1121 [CAH8456926.1]; HAMR2_LOCUS1405 [CAH8464232.1]; HAMR1_LOCUS1534 [CAH8459442.1]; HAMR2_LOCUS1120 [CAH8456907.1]; HAMR2_LOCUS1406 [CAH8464234.1]; HAMR2_LOCUS9884 (fragment) [CAH8661492.1]; HAMR2_LOCUS8966 (fragment) [CAH8647152.1]
GT16 (3): HAMR1_LOCUS6190 (fragment) [CAH8547869.1]; HAMR2_LOCUS5615 [CAH8573782.1]; HAMR1_LOCUS6192 (fragment) [CAH8547903.1]
GT18 (3): HAMR2_LOCUS1622 (fragment) [CAH8470113.1]; HAMR1_LOCUS1777 [CAH8464101.1]; HAMR2_LOCUS1620 (fragment) [CAH8470078.1]
GT21 (4): HAMR1_LOCUS11375 [CAH8645428.1]; HAMR2_LOCUS5973 [CAH8583205.1]; HAMR1_LOCUS6575 [CAH8555193.1]; HAMR2_LOCUS10155 (fragment) [CAH8664929.1]
GT22 (7): HAMR1_LOCUS10225 (fragment) [CAH8624925.1]; HAMR1_LOCUS10411 [CAH8628153.1]; HAMR1_LOCUS3953 [CAH8502303.1]; HAMR2_LOCUS4191 (fragment) [CAH8538748.1]; HAMR2_LOCUS3617 [CAH8524284.1]; HAMR1_LOCUS4570 [CAH8515894.1]; HAMR2_LOCUS9217 (fragment) [CAH8651812.1]
GT23 (7): HAMR1_LOCUS4101 [CAH8505084.1]; HAMR1_LOCUS4098 (fragment) [CAH8505041.1]; HAMR2_LOCUS3767 (fragment) [CAH8527657.1]; HAMR2_LOCUS4909 [CAH8557173.1]; HAMR2_LOCUS7569 (fragment) [CAH8618909.1]; HAMR2_LOCUS7570 (fragment) [CAH8618922.1]; HAMR2_LOCUS3764 [CAH8527606.1]
GT24 (2): HAMR1_LOCUS3356 (fragment) [CAH8495155.1]; HAMR2_LOCUS3053 [CAH8508826.1]
GT25 (2): HAMR1_LOCUS10936 [CAH8637806.1]; HAMR2_LOCUS9808 (fragment) [CAH8660660.1]
GT27 (5): HAMR1_LOCUS9098 (fragment) [CAH8605404.1]; HAMR1_LOCUS1280 (fragment) [CAH8454112.1]; HAMR2_LOCUS1181 (fragment) [CAH8458692.1]; HAMR1_LOCUS7125 [CAH8565693.1]; HAMR2_LOCUS6462 [CAH8594888.1]
GT27+CBM13 (3): HAMR2_LOCUS1182 (fragment) [CAH8458709.1]; HAMR1_LOCUS1758 [CAH8463815.1]; HAMR2_LOCUS1602 [CAH8469634.1]
GT31 (35): HAMR1_LOCUS11172 (fragment) [CAH8642080.1]; HAMR1_LOCUS3855 (fragment) [CAH8500627.1]; HAMR1_LOCUS11179 (fragment) [CAH8642222.1]; HAMR1_LOCUS11498 [CAH8647334.1]; HAMR2_LOCUS863 (fragment) [CAH8450684.1]; HAMR2_LOCUS868 [CAH8450782.1]; HAMR1_LOCUS3854 (fragment) [CAH8500609.1]; HAMR1_LOCUS11169 (fragment) [CAH8642031.1]; HAMR1_LOCUS11174 (fragment) [CAH8642145.1]; HAMR1_LOCUS2923 [CAH8492293.1]; HAMR1_LOCUS945 (fragment) [CAH8447682.1]; HAMR1_LOCUS11290 [CAH8644043.1]; HAMR1_LOCUS3852 (fragment) [CAH8500576.1]; HAMR1_LOCUS9110 [CAH8605640.1]; HAMR2_LOCUS1463 (fragment) [CAH8465426.1]; HAMR1_LOCUS1586 (fragment) [CAH8460374.1]; HAMR1_LOCUS946 [CAH8447698.1]; HAMR1_LOCUS11178 [CAH8642207.1]; HAMR2_LOCUS867 [CAH8450743.1]; HAMR1_LOCUS6586 [CAH8555390.1]; HAMR2_LOCUS10004 (fragment) [CAH8662954.1]; HAMR1_LOCUS5922 [CAH8543153.1]; HAMR2_LOCUS8299 [CAH8635752.1]; HAMR2_LOCUS6107 (fragment) [CAH8586514.1]; HAMR1_LOCUS4865 (fragment) [CAH8521734.1]; HAMR2_LOCUS3526 (fragment) [CAH8522359.1]; HAMR2_LOCUS5983 (fragment) [CAH8583449.1]; HAMR2_LOCUS6108 (fragment) [CAH8586531.1]; HAMR1_LOCUS6722 (fragment) [CAH8558062.1]; HAMR2_LOCUS4437 (fragment) [CAH8544608.1]; HAMR2_LOCUS10003 (fragment) [CAH8662941.1]; HAMR2_LOCUS10269 (fragment) [CAH8666459.1]; HAMR2_LOCUS10001 (fragment) [CAH8662919.1]; HAMR2_LOCUS2668 (fragment) [CAH8499366.1]; HAMR2_LOCUS5390 (fragment) [CAH8568834.1]
GT33 (1): HAMR1_LOCUS11243 (fragment) [CAH8643332.1]
GT35 (6): HAMR1_LOCUS10924 [CAH8637607.1]; HAMR1_LOCUS10923 [CAH8637482.1]; HAMR2_LOCUS9797 (fragment) [CAH8660535.1]; HAMR2_LOCUS9798 (fragment) [CAH8660546.1]; HAMR2_LOCUS9796 (fragment) [CAH8660524.1]; HAMR2_LOCUS9799 (fragment) [CAH8660554.1]
GT41 (2): HAMR1_LOCUS3198 [CAH8494255.1]; HAMR2_LOCUS2911 [CAH8504988.1]
GT43 (2): HAMR2_LOCUS507 [CAH8441284.1]; HAMR1_LOCUS564 (fragment) [CAH8439451.1]
GT47 (2): HAMR1_LOCUS2713 [CAH8482273.1]; HAMR2_LOCUS2468 (fragment) [CAH8490637.1]
GT47+GT64 (4): HAMR2_LOCUS1517 (fragment) [CAH8467056.1]; HAMR1_LOCUS1648 [CAH8461757.1]; HAMR1_LOCUS3619 [CAH8497424.1]; HAMR2_LOCUS3303 (fragment) [CAH8515844.1]
GT50 (2): HAMR1_LOCUS3562 [CAH8496913.1]; HAMR2_LOCUS3250 [CAH8513851.1]
GT57 (4): HAMR1_LOCUS2934 (fragment) [CAH8492424.1]; HAMR2_LOCUS2684 [CAH8499623.1]; HAMR2_LOCUS6422 [CAH8594200.1]; HAMR1_LOCUS7077 (fragment) [CAH8564913.1]
GT58 (2): HAMR1_LOCUS5172 [CAH8528037.1]; HAMR2_LOCUS4702 [CAH8552171.1]
GT59 (1): HAMR1_LOCUS8436 (fragment) [CAH8592032.1]
GT61 (1): HAMR2_LOCUS8018 (fragment) [CAH8628877.1]
GT64 (2): HAMR1_LOCUS2714 [CAH8482289.1]; HAMR1_LOCUS2715 (fragment) [CAH8482305.1]
GT65 (3): HAMR1_LOCUS3802 [CAH8499765.1]; HAMR2_LOCUS3476 (fragment) [CAH8521124.1]; HAMR2_LOCUS3477 (fragment) [CAH8521141.1]
GT66 (6): HAMR1_LOCUS1312 [CAH8454692.1]; HAMR1_LOCUS1314 (fragment) [CAH8454760.1]; HAMR2_LOCUS1205 [CAH8459165.1]; HAMR2_LOCUS1207 (fragment) [CAH8459216.1]; HAMR1_LOCUS8033 (fragment) [CAH8584780.1]; HAMR2_LOCUS7308 [CAH8613777.1]
GT68 (2): HAMR1_LOCUS1443 [CAH8457745.1]; HAMR2_LOCUS1324 [CAH8462313.1]
GT76 (2): HAMR2_LOCUS5026 [CAH8559672.1]; HAMR1_LOCUS5517 [CAH8534138.1]
GT98 (6): HAMR1_LOCUS8394 (fragment) [CAH8591202.1]; HAMR1_LOCUS8395 (fragment) [CAH8591218.1]; HAMR2_LOCUS563 (fragment) [CAH8442780.1]; HAMR2_LOCUS564 (fragment) [CAH8442802.1]; HAMR1_LOCUS619 [CAH8440718.1]; HAMR2_LOCUS7633 (fragment) [CAH8619981.1]
GT105 (2): HAMR1_LOCUS10377 (fragment) [CAH8627608.1]; HAMR2_LOCUS9345 (fragment) [CAH8653817.1]
GTnc (2): HAMR1_LOCUS11164 (fragment) [CAH8641938.1]; HAMR2_LOCUS9991 [CAH8662796.1]
CEnc (1): HAMR1_LOCUS9195 [CAH8607123.1]
AA3 (2): HAMR1_LOCUS10473 [CAH8629393.1]; HAMR2_LOCUS9460 [CAH8655562.1]
AAnc (1): HAMR2_LOCUS9080 (fragment) [CAH8649420.1]
CBM13 (2): HAMR1_LOCUS9883 [CAH8619004.1]; HAMR2_LOCUS8955 (fragment) [CAH8647002.1]
CBM21 (3): HAMR1_LOCUS10945 [CAH8638001.1]; HAMR1_LOCUS5777 (fragment) [CAH8538652.1]; HAMR2_LOCUS4393 [CAH8543525.1]
CBM48 (3): HAMR1_LOCUS283 [CAH8434100.1]; HAMR2_LOCUS261 [CAH8435210.1]; HAMR1_LOCUS10726 (fragment) [CAH8634023.1]
CBM48+GH13 (2): HAMR1_LOCUS2607 [CAH8479948.1]; HAMR2_LOCUS2369 [CAH8488872.1]
CBM57 (2): HAMR1_LOCUS2224 [CAH8472594.1]; HAMR2_LOCUS1992 [CAH8480974.1]